Organism: Mesorhizobium muleiense. Proteins placed by automatic annotation (unreviewed entries).

Sub-pathway: 3-deoxy-D-manno-octulosonate from D-ribulose 5-phosphate
Step 2 of 3: 3-deoxy-8-phosphooctulonate synthase (EC 2.5.1.55). Genes: kdsA (SAMN05428953_102218, A0A1G8LEB2)
  D-arabinose 5-phosphate + phosphoenolpyruvate + H2O = 3-deoxy-alpha-D-manno-2-octulosonate-8-phosphate + phosphate [RHEA:14053]

Pathway: 3-deoxy-D-manno-octulosonate biosynthesis (carbohydrate biosynthesis) in Mesorhizobium muleiense.
